N(7)-methylguanine-tRNA biosynthesis in Mixta intestinalis

Class: tRNA modification. Proteins placed by automatic annotation (unreviewed entries).

Member: tRNA (guanine(46)-N(7))-methyltransferase (EC 2.1.1.33). Genes: trmB (C7M51_02672, A0A6P1Q1R7)
  guanosine(46) in tRNA + S-adenosyl-L-methionine = N(7)-methylguanosine(46) in tRNA + S-adenosyl-L-homocysteine [RHEA:42708]
